Lipid metabolism > glycerolipid biosynthesis > phosphatidylcholine > phosphotidyl-base N-methyltransferase
Panicum hallii, MapMan bin assignment (PLAZA 5.0)

Identifier: 5.2.5.2
Parent bin: Lipid metabolism > glycerolipid biosynthesis > phosphatidylcholine

Genes assigned to this bin (1):
- Pahal.1G304500
